# RNA polymerase - Anseongella ginsenosidimutans
KEGG pathway agd03020
Organism: Anseongella ginsenosidimutans (Prokaryotes > Bacteria > Bacteroidota > Anseongella)
Projected from a reference pathway through KEGG orthologs, so not all of it need apply to this organism.
Class: Genetic Information Processing > Transcription

## Genes
rpoB (FRZ59_08305): DNA-directed RNA polymerase subunit beta [K03043; EC 2.7.7.6]
rpoC (FRZ59_08310): DNA-directed RNA polymerase subunit beta' [K03046; EC 2.7.7.6]
FRZ59_17990: DNA-directed RNA polymerase subunit alpha [K03040; EC 2.7.7.6]
